MapMan bin: Protein biosynthesis > mRNA quality control > NMD Nonsense-Mediated Decay > eRF1-eRF3 aberrant mRNA detection complex > component eRF1
Species: Zostera marina
Database: MapMan bin assignment (PLAZA 5.0)
Identifier: 17.3.2.1.1
Parent bin: Protein biosynthesis > mRNA quality control > NMD Nonsense-Mediated Decay > eRF1-eRF3 aberrant mRNA detection complex

Genes assigned to this bin (3):
- Zosma04g16510
- Zosma04g16540
- Zosma04g16580
